# Amino acid metabolism > degradation > branched-chain amino acid > valine

Organism: Populus trichocarpa
Source: MapMan bin assignment (PLAZA 5.0)

Amino acid metabolism > degradation > branched-chain amino acid > valine > 3-hydroxyisobutyrate dehydrogenase (1):
LOC7471688

Amino acid metabolism > degradation > branched-chain amino acid > valine > methylmalonate-semialdehyde dehydrogenase (5):
LOC127904916, LOC7476430, LOC7478777, LOC7478778, LOC7487827

Identifier: 4.2.7.6
Parent bin: Amino acid metabolism > degradation > branched-chain amino acid
Child terms with annotated genes: Amino acid metabolism > degradation > branched-chain amino acid > valine > 3-hydroxyisobutyrate dehydrogenase (1); Amino acid metabolism > degradation > branched-chain amino acid > valine > methylmalonate-semialdehyde dehydrogenase (5)
